5-phospho-alpha-D-ribose 1-diphosphate biosynthesis in Sulfuracidifex metallicus DSM 6482 = JCM 9184

Class: Metabolic intermediate biosynthesis. Proteins placed by automatic annotation (unreviewed entries).

Sub-pathway: 5-phospho-alpha-D-ribose 1-diphosphate from D-ribose 5-phosphate (route I)
Step 1 of 1: ribose-phosphate diphosphokinase (EC 2.7.6.1). Genes: prs (GC250_11095, A0A6A9QN45)
  D-ribose 5-phosphate + ATP = 5-phospho-alpha-D-ribose 1-diphosphate + AMP + H(+) [RHEA:15609]
